Organism: Acetobacter fabarum. Proteins placed by automatic annotation (unreviewed entries).

Sub-pathway: (S)-dihydroorotate from bicarbonate
Step 1 of 3: carbamoyl-phosphate synthase (glutamine-hydrolyzing) (EC 6.3.5.5); glutaminase (EC 3.5.1.2). Genes: carA (B8X00_01360, A0A269Y1K9)
  hydrogencarbonate + L-glutamine + 2 ATP + H2O = carbamoyl phosphate + L-glutamate + 2 ADP + phosphate + 2 H(+) [RHEA:18633]
  L-glutamine + H2O = L-glutamate + NH4(+) [RHEA:15889]
Step 1 of 3: carbamoyl-phosphate synthase (glutamine-hydrolyzing) (EC 6.3.5.5); carbamoyl-phosphate synthase (ammonia) (EC 6.3.4.16). Genes: carB (B8X00_01365, A0A269Y1Q4)
  hydrogencarbonate + L-glutamine + 2 ATP + H2O = carbamoyl phosphate + L-glutamate + 2 ADP + phosphate + 2 H(+) [RHEA:18633]
  hydrogencarbonate + NH4(+) + 2 ATP = carbamoyl phosphate + 2 ADP + phosphate + 2 H(+) [RHEA:18029]
Step 2 of 3: aspartate carbamoyltransferase (EC 2.1.3.2). Genes: pyrB (B8X00_02250, A0A269Y208)
  carbamoyl phosphate + L-aspartate = N-carbamoyl-L-aspartate + phosphate + H(+) [RHEA:20013]

Sub-pathway: orotate from (S)-dihydroorotate (quinone route)
Step 1 of 1: dihydroorotate dehydrogenase (quinone) (EC 1.3.5.2). Genes: B8X00_06930 (A0A269Y0Y7)
  (S)-dihydroorotate + a quinone = orotate + a quinol [RHEA:30187]

Sub-pathway: UMP from orotate
Step 1 of 2: orotate phosphoribosyltransferase (EC 2.4.2.10). Genes: pyrE (B8X00_00975, A0A269Y2E1)
  orotidine 5'-phosphate + diphosphate = orotate + 5-phospho-alpha-D-ribose 1-diphosphate [RHEA:10380]
Step 2 of 2: orotidine-5'-phosphate decarboxylase (EC 4.1.1.23). Genes: pyrF (B8X00_11985, A0A269XUU6)
  orotidine 5'-phosphate + H(+) = UMP + CO2 [RHEA:11596]

Pathway: UMP biosynthesis via de novo pathway (pyrimidine metabolism) in Acetobacter fabarum.
